Organism: Capsicum annuum
Source: MapMan bin assignment (PLAZA 5.0)

Genes assigned to this bin (9):
CAN.G1045.51, CAN.G1054.21, CAN.G1272.3, CAN.G414.10, CAN.G481.67, CAN.G707.22, CAN.G767.45, CAN.G771.78, CAN.G771.79

MapMan bin: Lipid metabolism > fatty acid biosynthesis > fatty acid desaturation > electron supply > cytochrome electron shuttle hemoprotein (Cyt-b5)
Identifier: 5.1.7.1.2
Parent bin: Lipid metabolism > fatty acid biosynthesis > fatty acid desaturation > electron supply
